Phospholipid biosynthesis in Oceanotoga DSM 15011

Genome GCF_025837015.1 (Thermotogota); 5 of 8 orthologous groups present.

- PlsC, 1-acyl-sn-glycerol-3-phosphate acyltransferase (COG0204; EC 2.3.1.51): OF820_RS00805 (WP_264150045.1, 655 aa)
  a 1-acyl-sn-glycero-3-phosphate + an acyl-CoA = a 1,2-diacyl-sn-glycero-3-phosphate + CoA
- CdsA, CDP-diglyceride synthetase (COG0575; EC 2.7.7.41): OF820_RS08325 (WP_264149331.1, 284 aa)
  a 1,2-diacyl-sn-glycero-3-phosphate + CTP + H(+) = a CDP-1,2-diacyl-sn-glycerol + diphosphate
- Cls, Phosphatidylserine/phosphatidylglycerophosphate/cardiolipin synthase (COG1502; EC 2.7.8.8): OF820_RS07260 (WP_109605330.1, 482 aa), OF820_RS11340 (WP_264149747.1, 393 aa), OF820_RS13265 (WP_264149916.1, 314 aa)
  a CDP-1,2-diacyl-sn-glycerol + L-serine = a 1,2-diacyl-sn-glycero-3-phospho-L-serine + CMP + H(+)
- PgsA, Phosphatidylglycerophosphate synthase (COG0558; EC 2.7.8.5): OF820_RS02415 (WP_264150238.1, 179 aa), OF820_RS04970 (WP_264150533.1, 171 aa)
  a CDP-1,2-diacyl-sn-glycerol + sn-glycerol 3-phosphate = a 1,2-diacyl-sn-glycero-3-phospho-(1'-sn-glycero-3'-phosphate) + CMP + H(+)
- PgpB, Membrane-associated phospholipid phosphatase (COG0671; EC 3.1.3.27): OF820_RS00650 (WP_264150025.1, 276 aa)
  a 1,2-diacyl-sn-glycero-3-phospho-(1'-sn-glycero-3'-phosphate) + H2O = a 1,2-diacyl-sn-glycero-3-phospho-(1'-sn-glycerol) + phosphate
Not found in this genome: PlsB (COG2937), Psd (COG0688), PgpA (COG1267)
